One subsystem of EMBL GEMs Mycobacterium obuense DSM 44075, a genome-scale metabolic model of Mycobacterium obuense DSM 44075: 20 reactions and 14 genes.
The model file names no subsystems; reactions are grouped by the subsystem or pathway that their identifiers have in BiGG, VMH, KEGG or MetaCyc, so a group may be only a fragment of its pathway.

1. Homoserine O trans acetylase, EC 2.3.1.31
   Acetyl-CoA + L-Homoserine <=> Coenzyme A + O Acetyl L homoserine  (cytosol)
   Genes: WP_046361706.1

2. Metb1, EC 2.5.1.48
   L-Cysteine + O Acetyl L homoserine => Acetate + L-Cystathionine + H+  (cytosol)

3. Cystathionine g lyase, EC 4.4.1.1
   L-Cystathionine + H2O => 2-Oxobutanoate + L-Cysteine + Ammonium  (cytosol)
   Genes: WP_048425293.1

4. O-succinylhomoserine lyase (L-cysteine), EC 2.5.1.48
   L-Cysteine + O-Succinyl-L-homoserine => L-Cystathionine + H+ + Succinate  (cytosol)
   Genes: WP_048425293.1 or (WP_046362016.1 and WP_048423566.1)

5. Cystathionine b-lyase, EC 4.4.1.8
   L-Cystathionine + H2O => L-Homocysteine + Ammonium + Pyruvate  (cytosol)
   Genes: WP_048424615.1

6. Adenosylhomocysteinase, EC 3.3.1.1
   S-Adenosyl-L-homocysteine + H2O <=> Adenosine + L-Homocysteine  (cytosol)
   Genes: WP_046364163.1

7. Cystathionine beta synthase, EC 4.2.1.22
   L-Homocysteine + L-Serine => L-Cystathionine + H2O  (cytosol)
   Genes: WP_046362018.1

8. Homocysteine S-methyltransferase, EC 2.1.1.10
   S-Adenosyl-L-methionine + L-Homocysteine => S-Adenosyl-L-homocysteine + H+ + L-Methionine  (cytosol)
   Genes: WP_082133186.1

9. Cytosine 5 methyltransferase, EC 2.1.1.37
   S-Adenosyl-L-methionine + Cytosine <=> S-Adenosyl-L-homocysteine + H+ + 5-Methylcytosine  (cytosol)

10. Methionine adenosyltransferase, EC 2.5.1.6
   ATP + H2O + L-Methionine => S-Adenosyl-L-methionine + Phosphate + Diphosphate  (cytosol)
   Genes: WP_048422154.1

11. Methionine g lyase, EC 4.4.1.11
   H2O + L-Methionine => 2-Oxobutanoate + Ammonium + Methanethiol  (cytosol)
   Genes: WP_048425293.1

12. Methionine oxidation (spontaneous)
   Hydrogen peroxide + L-Methionine => H2O + L-Methionine Sulfoxide  (cytosol)
   Genes: none (spontaneous)

13. L-methionine-S-oxide reductase, EC 1.8.4.14
   L-Methionine Sulfoxide + Reduced thioredoxin => H2O + L-Methionine + Oxidized thioredoxin  (cytosol)
   Genes: WP_046363364.1 or WP_046363365.1

14. Methionine oxidation 2 (spontaneous)
   Hydrogen peroxide + L-Methionine => H2O + L-methionine-R-sulfoxide  (cytosol)
   Genes: none (spontaneous)

15. L-methionine-R-sulfoxide reductase, EC 1.8.4.14
   L-methionine-R-sulfoxide + Reduced thioredoxin => H2O + L-Methionine + Oxidized thioredoxin  (cytosol)
   Genes: WP_046363050.1 or WP_046363364.1

16. Methionine synthase, EC 2.1.1.13
   5-Methyltetrahydrofolate + L-Homocysteine => H+ + L-Methionine + 5,6,7,8-Tetrahydrofolate  (cytosol)
   Genes: WP_048425005.1 or WP_082164014.1

17. METS, EC 2.1.1.13
   5-Methyltetrahydrofolate + L-Homocysteine => L-Methionine + 5,6,7,8-Tetrahydrofolate  (cytosol)
   Genes: WP_082164014.1

18. Homoserine O-succinyltransferase, EC 2.3.1.46
   L-Homoserine + Succinyl-CoA => Coenzyme A + O-Succinyl-L-homoserine  (cytosol)

19. O-succinylhomoserine lyase (H2S), EC 2.5.1.48
   Hydrogen sulfide + O-Succinyl-L-homoserine => H+ + L-Homocysteine + Succinate  (cytosol)
   Genes: WP_048425293.1

20. O succinylhomoserine lyase  elimination   reversible, EC 4.2.99.9
   H2O + O-Succinyl-L-homoserine => 2-Oxobutanoate + H+ + Ammonium + Succinate  (cytosol)
   Genes: WP_048425293.1 or (WP_046362016.1 and WP_048423566.1)

Subsystem: Methionine Metabolism